# Pyruvate metabolism - Pantoea alfalfae
KEGG pathway palf00620
Organism: Pantoea alfalfae (Prokaryotes > Bacteria > Enterobacteria > Pantoea)
Projected from a reference pathway through KEGG orthologs, so not all of it need apply to this organism.
Class: Metabolism > Carbohydrate metabolism

Pyruvate oxidation, pyruvate => acetyl-CoA (module M00307, complete in this genome):
1. Pyruvate + Thiamin diphosphate => 2-(alpha-Hydroxyethyl)thiamine diphosphate. Pyruvate + Thiamin diphosphate <=> 2-(alpha-Hydroxyethyl)thiamine diphosphate + CO2 (R00014, EC 1.2.4.1). Catalysed by pyruvate dehydrogenase E1 component: aceE (K6R05_15445).
2. 2-(alpha-Hydroxyethyl)thiamine diphosphate + Enzyme N6-(lipoyl)lysine <=> [Dihydrolipoyllysine-residue acetyltransferase] S-acetyldihydrolipoyllysine + Thiamin diphosphate (R03270, EC 1.2.4.1). Catalysed by pyruvate dehydrogenase E1 component: aceE.
3. [Dihydrolipoyllysine-residue acetyltransferase] S-acetyldihydrolipoyllysine <=> Acetyl-CoA + Enzyme N6-(dihydrolipoyl)lysine. Acetyl-CoA + Enzyme N6-(dihydrolipoyl)lysine <=> CoA + [Dihydrolipoyllysine-residue acetyltransferase] S-acetyldihydrolipoyllysine (R02569, EC 2.3.1.12). Catalysed by pyruvate dehydrogenase E2 component (dihydrolipoyllysine-residue acetyltransferase): aceF (K6R05_15440).
- Alternative to steps 1-3: Pyruvate => Acetyl-CoA. Pyruvate + CoA + NAD+ <=> Acetyl-CoA + CO2 + NADH + H+ (R00209, EC 1.2.1.104). Catalysed by pyruvate dehydrogenase E1 component: aceE; dihydrolipoyl dehydrogenase: lpdA (K6R05_15435); pyruvate dehydrogenase E2 component (dihydrolipoyllysine-residue acetyltransferase): aceF.
4. Enzyme N6-(dihydrolipoyl)lysine <=> Enzyme N6-(lipoyl)lysine. Enzyme N6-(dihydrolipoyl)lysine + NAD+ <=> Enzyme N6-(lipoyl)lysine + NADH + H+ (R07618, EC 1.8.1.4). Catalysed by dihydrolipoyl dehydrogenase: lpdA.

Phosphate acetyltransferase-acetate kinase pathway, acetyl-CoA => acetate (module M00579, complete in this genome):
1. Acetyl-CoA <=> Acetyl phosphate. Acetyl-CoA + Orthophosphate <=> CoA + Acetyl phosphate (R00230, EC 2.3.1.8). Catalysed by phosphate acetyltransferase: pta (K6R05_06020).
2. Acetyl phosphate <=> Acetate. ATP + Acetate <=> ADP + Acetyl phosphate (R00315, EC 2.7.2.1). Catalysed by acetate kinase: ackA (K6R05_06025).

CAM (Crassulacean acid metabolism), dark (module M00168, complete in this genome):
1. Phosphoenolpyruvate + CO2 => Oxaloacetate. Orthophosphate + Oxaloacetate <=> H2O + Phosphoenolpyruvate + CO2 (R00345, EC 4.1.1.31). Catalysed by phosphoenolpyruvate carboxylase: ppc (K6R05_00880).
2. Oxaloacetate <=> (S)-Malate. (S)-Malate + NAD+ <=> Oxaloacetate + NADH + H+ (R00342, EC 1.1.1.37). Catalysed by malate dehydrogenase: mdh (K6R05_02545).

Further reactions:
- Pyruvate <=> Phosphoenolpyruvate. ATP + Pyruvate + H2O <=> AMP + Phosphoenolpyruvate + Orthophosphate (R00199, EC 2.7.9.2). Catalysed by pyruvate, water dikinase: ppsA (K6R05_10555).
- Phosphoenolpyruvate => Pyruvate. ATP + Pyruvate <=> ADP + Phosphoenolpyruvate (R00200, EC 2.7.1.40). Catalysed by pyruvate kinase: pyk (K6R05_08140), pykF (K6R05_10490).
- Acetyl phosphate => Acetate. Acetyl phosphate + H2O <=> Acetate + Orthophosphate (R00317, EC 3.6.1.7). Catalysed by acylphosphatase: yccX (K6R05_12065).
- Acetyl-CoA + Formate <=> Pyruvate. Acetyl-CoA + Formate <=> CoA + Pyruvate (R00212, EC 2.3.1.54). Catalysed by formate C-acetyltransferase: pflB (K6R05_12585).
- Acetate <=> Acetyl adenylate. ATP + Acetate <=> Diphosphate + Acetyl adenylate (R00316, EC 6.2.1.1). Catalysed by acetyl-CoA synthetase: acs (K6R05_17210).
- Acetyl adenylate <=> Acetyl-CoA. Acetyl adenylate + CoA <=> AMP + Acetyl-CoA (R00236, EC 6.2.1.1). Catalysed by acetyl-CoA synthetase: acs.
- Acetyl-CoA => (S)-Malate. (S)-Malate + CoA <=> Acetyl-CoA + H2O + Glyoxylate (R00472, EC 2.3.3.9). Catalysed by malate synthase: aceB (K6R05_17510).
- (S)-Malate <=> Pyruvate. (S)-Malate + NAD+ <=> Pyruvate + CO2 + NADH + H+ (R00214, EC 1.1.1.38). Catalysed by malate dehydrogenase (oxaloacetate-decarboxylating): K6R05_06455.
- Pyruvate => Acetate. Pyruvate + Ubiquinone + H2O <=> Acetate + Ubiquinol + CO2 (R03145, EC 1.2.5.1). Catalysed by pyruvate dehydrogenase (quinone): K6R05_07255, poxB (K6R05_12675).
- Acetyl-CoA => Malonyl-CoA. ATP + Acetyl-CoA + HCO3- <=> ADP + Orthophosphate + Malonyl-CoA (R00742, EC 6.4.1.2). Catalysed by acetyl-CoA carboxylase, biotin carboxylase subunit: accC (K6R05_02430); acetyl-CoA carboxylase carboxyl transferase subunit alpha: accA (K6R05_15095); acetyl-CoA carboxylase carboxyl transferase subunit beta: accD (K6R05_05935); acetyl-CoA carboxylase biotin carboxyl carrier protein: accB (K6R05_02435).
- Acetyl-CoA => alpha-Isopropylmalate. alpha-Isopropylmalate + CoA <=> Acetyl-CoA + 3-Methyl-2-oxobutanoic acid + H2O (R01213, EC 2.3.3.13). Catalysed by 2-isopropylmalate synthase: leuA (K6R05_09915), leuA (K6R05_15640).
- Pyruvate <=> (R)-Lactate. (R)-Lactate + Quinone <=> Pyruvate + Hydroquinone (R11591, EC 1.1.5.12). Catalysed by D-lactate dehydrogenase (quinone): dld (K6R05_13075).
- (R)-Lactate <=> Pyruvate. (R)-Lactate + NAD+ <=> Pyruvate + NADH + H+ (R00704, EC 1.1.1.28). Catalysed by D-lactate dehydrogenase (quinone): dld; D-lactate dehydrogenase: K6R05_09120.
- Oxaloacetate <=> Phosphoenolpyruvate. ATP + Oxaloacetate <=> ADP + Phosphoenolpyruvate + CO2 (R00341, EC 4.1.1.49). Catalysed by phosphoenolpyruvate carboxykinase (ATP): pckA (K6R05_01820).
- Phosphoenolpyruvate => Pyruvate. Nucleoside triphosphate + Pyruvate <=> NDP + Phosphoenolpyruvate (R02320, EC 2.7.1.40). Catalysed by pyruvate kinase: pyk, pykF.
- (S)-Malate <=> Fumarate. (S)-Malate <=> Fumarate + H2O (R01082, EC 4.2.1.2). Catalysed by fumarate hydratase, class I: K6R05_21180; fumarate hydratase, class II: fumC (K6R05_10025).
- (S)-Malate <=> Oxaloacetate. (S)-Malate + FAD <=> Oxaloacetate + FADH2 (R01257, EC 1.1.5.4). Catalysed by malate dehydrogenase (quinone): mqo (K6R05_01100), mqo (K6R05_21150).
- (S)-Lactate => Pyruvate. (S)-Lactate + 2 Ferricytochrome c <=> Pyruvate + 2 Ferrocytochrome c + 2 H+ (R00196, EC 1.1.2.3). Catalysed by L-lactate dehydrogenase (cytochrome): lldD (K6R05_14670).
- Ethanol <=> Acetaldehyde. Ethanol + NADP+ <=> Acetaldehyde + NADPH + H+ (R00746, EC 1.1.1.2). Catalysed by alcohol/geraniol dehydrogenase (NADP+): K6R05_19680; alcohol dehydrogenase (NADP+): K6R05_17315, K6R05_20390.
- Acetaldehyde <=> Acetyl-CoA. Acetaldehyde + CoA + NAD+ <=> Acetyl-CoA + NADH + H+ (R00228, EC 1.2.1.10). Catalysed by acetaldehyde dehydrogenase / alcohol dehydrogenase: adhE (K6R05_08660).
- Acetaldehyde <=> Acetate. Acetaldehyde + NAD+ + H2O <=> Acetate + NADH + H+ (R00710, EC 1.2.1.3). Catalysed by aldehyde dehydrogenase (NAD+): K6R05_07175.
- Acetaldehyde <=> Acetate. Acetaldehyde + NADP+ + H2O <=> Acetate + NADPH + H+ (R00711, EC 1.2.1.-). Catalysed by aldehyde dehydrogenase: K6R05_11185.
- Ethanol <=> Acetaldehyde. Ethanol + NAD+ <=> Acetaldehyde + NADH + H+ (R00754, EC 1.1.1.1). Catalysed by S-(hydroxymethyl)glutathione dehydrogenase / alcohol dehydrogenase: K6R05_06405; acetaldehyde dehydrogenase / alcohol dehydrogenase: adhE; alcohol dehydrogenase, propanol-preferring: adhP (K6R05_08210).
- (R)-S-Lactoylglutathione => (R)-Lactate. (R)-S-Lactoylglutathione + H2O <=> Glutathione + (R)-Lactate (R01736, EC 3.1.2.6). Catalysed by hydroxyacylglutathione hydrolase: K6R05_12475, gloB (K6R05_14975).
- (R)-Lactaldehyde <=> Methylglyoxal. (R)-Lactaldehyde + NAD+ <=> Methylglyoxal + NADH + H+ (R02527, EC 1.1.1.79). Catalysed by glyoxylate/hydroxypyruvate reductase: K6R05_07220, ghrA (K6R05_11220).
- Methylglyoxal => Pyruvate. Methylglyoxal + NAD+ + H2O <=> Pyruvate + NADH + H+ (R00203, EC 1.2.1.22). Catalysed by lactaldehyde dehydrogenase / glycolaldehyde dehydrogenase: aldA (K6R05_09280).
- (S)-Lactaldehyde => (S)-Lactate. (S)-Lactaldehyde + NAD+ + H2O <=> (S)-Lactate + NADH + H+ (R01446, EC 1.2.1.22). Catalysed by lactaldehyde dehydrogenase / glycolaldehyde dehydrogenase: aldA.
- (R)-S-Lactoylglutathione <=> Methylglyoxal. (R)-S-Lactoylglutathione <=> Glutathione + Methylglyoxal (R02530, EC 4.4.1.5). Catalysed by lactoylglutathione lyase: gloA (K6R05_10420).
- Ethanol => Acetaldehyde. Ethanol + Ubiquinone <=> Acetaldehyde + Ubiquinol (R09479, EC 1.1.5.5). Catalysed by alcohol dehydrogenase (quinone), cytochrome c subunit: K6R05_17140.

Other genes on the map:
- ghrB (K6R05_00090): glyoxylate/hydroxypyruvate reductase GhrB [K00090; EC 1.1.1.79, 1.1.1.81, 1.1.1.215]

Modules complete in this genome:
- Phosphate acetyltransferase-acetate kinase pathway, acetyl-CoA => acetate (M00579)
- CAM (Crassulacean acid metabolism), dark (M00168)
- Pyruvate oxidation, pyruvate => acetyl-CoA (M00307)
